# TMPRSS6
Organism: Homo sapiens
Evidence: text mining, prediction, high-throughput screens or automatic expansion of pathway diagrams; not curated as such by hand
Identifier: Q8IU80
Protein name: Transmembrane protease serine 6

Text-mined or predicted regulation:
Transcription factors without a cited paper, each regulates transcription of TMPRSS6: CEBPA, CTCF, E2F1, EGR1, FOXA1, HNF4A, SOX2, TFAP2C, ZNF263 [PAZAR, DoRothEA confidence D]; GATA2 [JASPAR, PAZAR, DoRothEA confidence C]